One subsystem of EMBL GEMs Saccharothrix espanaensis DSM 44229 type strain DSM 44229, a genome-scale metabolic model of Saccharothrix espanaensis DSM 44229 type strain DSM 44229: 13 reactions and 27 genes.
The model file names no subsystems; reactions are grouped by the subsystem or pathway that their identifiers have in BiGG, VMH, KEGG or MetaCyc, so a group may be only a fragment of its pathway.

1. Glucose dehydrogenase (ubiquinone-8 as acceptor) (periplasm)
   Ubiquinone-8 [cytosol] + D-Glucose [periplasm] + H2O [periplasm] => Ubiquinol-8 [cytosol] + D-Gluconate [periplasm] + H+ [periplasm]
   Genes: WP_015098162.1 or WP_015098210.1 or WP_015100501.1

2. L-Lactate dehydrogenase (ubiquinone), EC 1.1.2.3
   L-Lactate + Ubiquinone-8 => Pyruvate + Ubiquinol-8  (cytosol)
   Genes: WP_015098711.1 or (WP_015101391.1 and WP_015101392.1 and WP_041317370.1)

3. L-Lactate dehydrogenase (menaquinone), EC 1.1.2.3
   L-Lactate + Menaquinone 8 => Menaquinol 8 + Pyruvate  (cytosol)
   Genes: WP_015098711.1 or (WP_015101391.1 and WP_015101392.1 and WP_041317370.1)

4. NADH dehydrogenase (menaquinone-8 & 0 protons)
   H+ + Menaquinone 8 + Nicotinamide adenine dinucleotide - reduced => Menaquinol 8 + Nicotinamide adenine dinucleotide  (cytosol)
   Genes: WP_015100078.1

5. NADH dehydrogenase (ubiquinone-8 )
   H+ + Nicotinamide adenine dinucleotide - reduced + Ubiquinone-8 => Nicotinamide adenine dinucleotide + Ubiquinol-8  (cytosol)
   Genes: WP_015098198.1 or WP_015100078.1

6. NADH dehydrogenase (demethylmenaquinone-8 & 0 protons)
   2-Demethylmenaquinone 8 + H+ + Nicotinamide adenine dinucleotide - reduced => 2-Demethylmenaquinol 8 + Nicotinamide adenine dinucleotide  (cytosol)
   Genes: WP_015100078.1

7. NADPH Quinone Reductase (Ubiquinone-8)
   H+ + Nicotinamide adenine dinucleotide phosphate - reduced + Ubiquinone-8 => Nicotinamide adenine dinucleotide phosphate + Ubiquinol-8  (cytosol)
   Genes: WP_015103612.1

8. NAD transhydrogenase, EC 1.6.1.3
   Nicotinamide adenine dinucleotide + Nicotinamide adenine dinucleotide phosphate - reduced => Nicotinamide adenine dinucleotide - reduced + Nicotinamide adenine dinucleotide phosphate  (cytosol)
   Genes: WP_041314767.1 or (WP_015098986.1 and WP_015098987.1 and WP_015098988.1)

9. Nitrate reductase (Ubiquinol-8)
   2 H+ [cytosol] + Nitrate [cytosol] + Ubiquinol-8 [cytosol] => H2O [cytosol] + Nitrite [cytosol] + Ubiquinone-8 [cytosol] + 2 H+ [extracellular space]

10. QRr
   H+ + Nicotinamide adenine dinucleotide phosphate - reduced + Ubiquinone => Nicotinamide adenine dinucleotide phosphate + Ubiquinol  (cytosol)
   Genes: WP_015097624.1

11. Thioredoxin reductase (NADPH), EC 1.8.1.9
   H+ + Nicotinamide adenine dinucleotide phosphate - reduced + Oxidized thioredoxin => Nicotinamide adenine dinucleotide phosphate + Reduced thioredoxin  (cytosol)
   Genes: WP_015098248.1 or WP_015099807.1 or WP_015099848.1 or WP_015099999.1 or WP_015105848.1

12. CYO1a
   2 H+ [cytosol] + 2 Ferricytochrome c [cytosol] + Ubiquinol [cytosol] => 2 H+ [extracellular space] + 2 Ferrocytochrome c C42H53FeN8O6S2 [cytosol] + Ubiquinone [cytosol]
   Genes: WP_015099062.1 and WP_015099063.1 and WP_015099064.1

13. CYO1b
   0.5 O2 + 2 Ferrocytochrome c C42H53FeN8O6S2 => H2O + 2 Ferricytochrome c  (cytosol)
   Genes: WP_015098586.1 and WP_015099054.1 and WP_015099061.1 and WP_015103618.1

Genes: WP_015099062.1, WP_015099063.1, WP_015099064.1, WP_015098586.1, WP_015099054.1, WP_015099061.1, WP_015103618.1, WP_015098162.1, WP_015098210.1, WP_015100501.1, WP_015098711.1, WP_015101391.1, WP_015101392.1, WP_041317370.1, WP_015100078.1, WP_015098198.1, WP_015103612.1, WP_041314767.1, WP_015098986.1, WP_015098987.1, WP_015098988.1, WP_015097624.1, WP_015098248.1, WP_015099807.1, WP_015099848.1, WP_015099999.1, WP_015105848.1

Subsystem: Oxidative Phosphorylation